Organism: Chenopodium quinoa
Source: MapMan bin assignment (MapMan store resource 546)

Genes assigned to this bin (4):
aur62004591-ra, aur62010147-ra, aur62013142-ra, aur62023558-ra

MapMan bin: RNA biosynthesis > DNA-dependent RNA polymerase complexes > RNA polymerase III complex > subunit NRPC5
Identifier: 15.1.3.5
Parent bin: RNA biosynthesis > DNA-dependent RNA polymerase complexes > RNA polymerase III complex
